Oxidative phosphorylation - Salicibibacter kimchii
KEGG pathway rue00190
Organism: Salicibibacter kimchii (Prokaryotes > Bacteria > Bacilli > Salicibibacter)
Projected from a reference pathway through KEGG orthologs, so not all of it need apply to this organism.
Only part of this genome's gene assignments is listed here.
Class: Metabolism > Energy metabolism

Reactions:
Succinate + Quinone => Fumarate + Hydroquinone. Quinone + Succinate <=> Hydroquinone + Fumarate (R02164, EC 1.3.5.1). Catalysed by succinate dehydrogenase flavoprotein subunit: DT065_07175; succinate dehydrogenase iron-sulfur subunit: DT065_07170; succinate dehydrogenase cytochrome b subunit: DT065_07180.

Other genes on the map:
atpF (DT065_10360): F-type H+-transporting ATPase subunit b [K02109]
DT065_10365: F0F1 ATP synthase subunit C [K02110]
DT065_10350: F0F1 ATP synthase subunit alpha [K02111; EC 7.1.2.2, 7.2.2.1]
atpD (DT065_10340): F0F1 ATP synthase subunit beta [K02112; EC 7.1.2.2, 7.2.2.1]
DT065_05365: protoheme IX farnesyltransferase [K02257; EC 2.5.1.141]
DT065_05370: heme A synthase [K02259; EC 1.17.99.9]
ctaD (DT065_05355): cytochrome c oxidase subunit I [K02274; EC 7.1.1.9]
coxB (DT065_05360): cytochrome c oxidase subunit II [K02275; EC 7.1.1.9]
DT065_05350: cytochrome (ubi)quinol oxidase subunit III [K02276; EC 7.1.1.9]
DT065_05345: cytochrome-c oxidase [K02277; EC 7.1.1.9]
DT065_08875: NAD(P)/FAD-dependent oxidoreductase [K03885; EC 1.6.5.9]
DT065_01945: ubiquinol-cytochrome c reductase iron-sulfur subunit [K03886; EC 7.1.1.8]
DT065_01950: cytochrome b6 [K03887; EC 7.1.1.8]
DT065_01955: cytochrome C oxidase Cbb3 [K03888; EC 7.1.1.8]
DT065_09805: pyrophosphatase PpaX [K06019; EC 3.6.1.1]
DT065_12170: manganese-dependent inorganic pyrophosphatase [K15986; EC 3.6.1.1]

Modules complete in this genome:
Cytochrome bc1 complex respiratory unit (M00151)
Cytochrome c oxidase, prokaryotes (M00155)
F-type ATPase, prokaryotes and chloroplasts (M00157)
